# Cell cycle organisation > mitosis and meiosis > meiotic recombination > meiotic crossover > class II interference-insensitive crossover pathway > MUS81-dependent pathway > MUS81-EME1 Holliday junction cleavage heterodimer

Organism: Chenopodium quinoa
Source: MapMan bin assignment (PLAZA 5.0)

Cell cycle organisation > mitosis and meiosis > meiotic recombination > meiotic crossover > class II interference-insensitive crossover pathway > MUS81-dependent pathway > MUS81-EME1 Holliday junction cleavage heterodimer > component MUS81 (3):
AUR62026814, LOC110716537, AUR62002442

Cell cycle organisation > mitosis and meiosis > meiotic recombination > meiotic crossover > class II interference-insensitive crossover pathway > MUS81-dependent pathway > MUS81-EME1 Holliday junction cleavage heterodimer > component EME1 (3):
- AUR62017954
- AUR62044021
- LOC110682062 (crossover junction endonuclease EME1B-like)

Identifier: 13.3.5.5.2.1.1
Parent bin: Cell cycle organisation > mitosis and meiosis > meiotic recombination > meiotic crossover > class II interference-insensitive crossover pathway > MUS81-dependent pathway
Child terms with annotated genes: Cell cycle organisation > mitosis and meiosis > meiotic recombination > meiotic crossover > class II interference-insensitive crossover pathway > MUS81-dependent pathway > MUS81-EME1 Holliday junction cleavage heterodimer > component MUS81 (3); Cell cycle organisation > mitosis and meiosis > meiotic recombination > meiotic crossover > class II interference-insensitive crossover pathway > MUS81-dependent pathway > MUS81-EME1 Holliday junction cleavage heterodimer > component EME1 (3)
